BIOMASS (hanpo-GEM): Glycerolipid metabolism (part 2 of 3)
Organism: Ogataea polymorpha
327 reactions and 37 genes.

100. PE (1-16:0, 2-16:1) diacylglycerol (1-16:1, 2-18:1) acyltransferase, ER membrane, EC 2.3.1.158
   diglyceride (1-16:1, 2-18:1) + phosphatidylethanolamine (1-16:0, 2-16:1) <-> triglyceride (1-16:1, 2-18:1, 3-16:1) + 1-acylglycerophosphoethanolamine (16:0)  (endoplasmic reticulum membrane)
   Genes: Hanpo2_86309
   Note: Included by getModelFromHomology

101. PE (1-16:1, 2-16:1) diacylglycerol (1-16:1, 2-18:1) acyltransferase, ER membrane, EC 2.3.1.158
   diglyceride (1-16:1, 2-18:1) + phosphatidylethanolamine (1-16:1, 2-16:1) <-> triglyceride (1-16:1, 2-18:1, 3-16:1) + 1-acylglycerophosphoethanolamine (16:1)  (endoplasmic reticulum membrane)
   Genes: Hanpo2_86309
   Note: Included by getModelFromHomology

102. PE (1-18:0, 2-16:1) diacylglycerol (1-16:1, 2-18:1) acyltransferase, ER membrane, EC 2.3.1.158
   diglyceride (1-16:1, 2-18:1) + phosphatidylethanolamine (1-18:0, 2-16:1) <-> triglyceride (1-16:1, 2-18:1, 3-16:1) + 1-acylglycerophosphoethanolamine (18:0)  (endoplasmic reticulum membrane)
   Genes: Hanpo2_86309
   Note: Included by getModelFromHomology

103. PE (1-18:1, 2-16:1) diacylglycerol (1-16:1, 2-18:1) acyltransferase, ER membrane, EC 2.3.1.158
   diglyceride (1-16:1, 2-18:1) + phosphatidylethanolamine (1-18:1, 2-16:1) <-> triglyceride (1-16:1, 2-18:1, 3-16:1) + 1-acylglycerophosphoethanolamine (18:1)  (endoplasmic reticulum membrane)
   Genes: Hanpo2_86309
   Note: Included by getModelFromHomology

104. PC (1-16:0, 2-16:1) diacylglycerol (1-16:1, 2-18:1) acyltransferase, ER membrane, EC 2.3.1.158
   diglyceride (1-16:1, 2-18:1) + phosphatidylcholine (1-16:0, 2-16:1) <-> triglyceride (1-16:1, 2-18:1, 3-16:1) + 1-acylglycerophosphocholine (16:0)  (endoplasmic reticulum membrane)
   Genes: Hanpo2_86309
   Note: Included by getModelFromHomology

105. PC (1-16:1, 2-16:1) diacylglycerol (1-16:1, 2-18:1) acyltransferase, ER membrane, EC 2.3.1.158
   diglyceride (1-16:1, 2-18:1) + phosphatidylcholine (1-16:1, 2-16:1) <-> triglyceride (1-16:1, 2-18:1, 3-16:1) + 1-acylglycerophosphocholine (16:1)  (endoplasmic reticulum membrane)
   Genes: Hanpo2_86309
   Note: Included by getModelFromHomology

106. PC (1-18:1, 2-16:1) diacylglycerol (1-16:1, 2-18:1) acyltransferase, ER membrane, EC 2.3.1.158
   diglyceride (1-16:1, 2-18:1) + phosphatidylcholine (1-18:1, 2-16:1) <-> triglyceride (1-16:1, 2-18:1, 3-16:1) + 1-acylglycerophosphocholine (18:1)  (endoplasmic reticulum membrane)
   Genes: Hanpo2_86309
   Note: Included by getModelFromHomology

107. PC (1-18:1, 2-18:1) diacylglycerol (1-16:1, 2-18:1) acyltransferase, ER membrane, EC 2.3.1.158
   diglyceride (1-16:1, 2-18:1) + phosphatidylcholine (1-18:1, 2-18:1) <-> triglyceride (1-16:1, 2-18:1, 3-18:1) + 1-acylglycerophosphocholine (18:1)  (endoplasmic reticulum membrane)
   Genes: Hanpo2_86309
   Note: Included by getModelFromHomology

108. PE (1-16:0, 2-18:1) diacylglycerol (1-16:1, 2-18:1) acyltransferase, ER membrane, EC 2.3.1.158
   diglyceride (1-16:1, 2-18:1) + phosphatidylethanolamine (1-16:0, 2-18:1) <-> triglyceride (1-16:1, 2-18:1, 3-18:1) + 1-acylglycerophosphoethanolamine (16:0)  (endoplasmic reticulum membrane)
   Genes: Hanpo2_86309
   Note: Included by getModelFromHomology

109. PE (1-16:1, 2-18:1) diacylglycerol (1-16:1, 2-18:1) acyltransferase, ER membrane, EC 2.3.1.158
   diglyceride (1-16:1, 2-18:1) + phosphatidylethanolamine (1-16:1, 2-18:1) <-> triglyceride (1-16:1, 2-18:1, 3-18:1) + 1-acylglycerophosphoethanolamine (16:1)  (endoplasmic reticulum membrane)
   Genes: Hanpo2_86309
   Note: Included by getModelFromHomology

110. PE (1-18:0, 2-18:1) diacylglycerol (1-16:1, 2-18:1) acyltransferase, ER membrane, EC 2.3.1.158
   diglyceride (1-16:1, 2-18:1) + phosphatidylethanolamine (1-18:0, 2-18:1) <-> triglyceride (1-16:1, 2-18:1, 3-18:1) + 1-acylglycerophosphoethanolamine (18:0)  (endoplasmic reticulum membrane)
   Genes: Hanpo2_86309
   Note: Included by getModelFromHomology

111. PE (1-18:1, 2-18:1) diacylglycerol (1-16:1, 2-18:1) acyltransferase, ER membrane, EC 2.3.1.158
   diglyceride (1-16:1, 2-18:1) + phosphatidylethanolamine (1-18:1, 2-18:1) <-> triglyceride (1-16:1, 2-18:1, 3-18:1) + 1-acylglycerophosphoethanolamine (18:1)  (endoplasmic reticulum membrane)
   Genes: Hanpo2_86309
   Note: Included by getModelFromHomology

112. PC (1-16:0, 2-18:1) diacylglycerol (1-16:1, 2-18:1) acyltransferase, ER membrane, EC 2.3.1.158
   diglyceride (1-16:1, 2-18:1) + phosphatidylcholine (1-16:0, 2-18:1) <-> triglyceride (1-16:1, 2-18:1, 3-18:1) + 1-acylglycerophosphocholine (16:0)  (endoplasmic reticulum membrane)
   Genes: Hanpo2_86309
   Note: Included by getModelFromHomology

113. PC (1-16:1, 2-18:1) diacylglycerol (1-16:1, 2-18:1) acyltransferase, ER membrane, EC 2.3.1.158
   diglyceride (1-16:1, 2-18:1) + phosphatidylcholine (1-16:1, 2-18:1) <-> triglyceride (1-16:1, 2-18:1, 3-18:1) + 1-acylglycerophosphocholine (16:1)  (endoplasmic reticulum membrane)
   Genes: Hanpo2_86309
   Note: Included by getModelFromHomology

114. PC (1-18:0, 2-18:1) diacylglycerol (1-16:1, 2-18:1) acyltransferase, ER membrane, EC 2.3.1.158
   diglyceride (1-16:1, 2-18:1) + phosphatidylcholine (1-18:0, 2-18:1) <-> triglyceride (1-16:1, 2-18:1, 3-18:1) + 1-acylglycerophosphocholine (18:0)  (endoplasmic reticulum membrane)
   Genes: Hanpo2_86309
   Note: Included by getModelFromHomology

115. PC (1-18:0, 2-16:1) diacylglycerol (1-18:0, 2-18:1) acyltransferase, ER membrane, EC 2.3.1.158
   diglyceride (1-18:0, 2-18:1) + phosphatidylcholine (1-18:0, 2-16:1) <-> triglyceride (1-18:0, 2-18:1, 3-16:1) + 1-acylglycerophosphocholine (18:0)  (endoplasmic reticulum membrane)
   Genes: Hanpo2_86309
   Note: Included by getModelFromHomology

116. PE (1-16:0, 2-16:1) diacylglycerol (1-18:0, 2-18:1) acyltransferase, ER membrane, EC 2.3.1.158
   diglyceride (1-18:0, 2-18:1) + phosphatidylethanolamine (1-16:0, 2-16:1) <-> triglyceride (1-18:0, 2-18:1, 3-16:1) + 1-acylglycerophosphoethanolamine (16:0)  (endoplasmic reticulum membrane)
   Genes: Hanpo2_86309
   Note: Included by getModelFromHomology

117. PE (1-16:1, 2-16:1) diacylglycerol (1-18:0, 2-18:1) acyltransferase, ER membrane, EC 2.3.1.158
   diglyceride (1-18:0, 2-18:1) + phosphatidylethanolamine (1-16:1, 2-16:1) <-> triglyceride (1-18:0, 2-18:1, 3-16:1) + 1-acylglycerophosphoethanolamine (16:1)  (endoplasmic reticulum membrane)
   Genes: Hanpo2_86309
   Note: Included by getModelFromHomology

118. PE (1-18:0, 2-16:1) diacylglycerol (1-18:0, 2-18:1) acyltransferase, ER membrane, EC 2.3.1.158
   diglyceride (1-18:0, 2-18:1) + phosphatidylethanolamine (1-18:0, 2-16:1) <-> triglyceride (1-18:0, 2-18:1, 3-16:1) + 1-acylglycerophosphoethanolamine (18:0)  (endoplasmic reticulum membrane)
   Genes: Hanpo2_86309
   Note: Included by getModelFromHomology

119. PE (1-18:1, 2-16:1) diacylglycerol (1-18:0, 2-18:1) acyltransferase, ER membrane, EC 2.3.1.158
   diglyceride (1-18:0, 2-18:1) + phosphatidylethanolamine (1-18:1, 2-16:1) <-> triglyceride (1-18:0, 2-18:1, 3-16:1) + 1-acylglycerophosphoethanolamine (18:1)  (endoplasmic reticulum membrane)
   Genes: Hanpo2_86309
   Note: Included by getModelFromHomology

120. PC (1-16:0, 2-16:1) diacylglycerol (1-18:0, 2-18:1) acyltransferase, ER membrane, EC 2.3.1.158
   diglyceride (1-18:0, 2-18:1) + phosphatidylcholine (1-16:0, 2-16:1) <-> triglyceride (1-18:0, 2-18:1, 3-16:1) + 1-acylglycerophosphocholine (16:0)  (endoplasmic reticulum membrane)
   Genes: Hanpo2_86309
   Note: Included by getModelFromHomology

121. PC (1-16:1, 2-16:1) diacylglycerol (1-18:0, 2-18:1) acyltransferase, ER membrane, EC 2.3.1.158
   diglyceride (1-18:0, 2-18:1) + phosphatidylcholine (1-16:1, 2-16:1) <-> triglyceride (1-18:0, 2-18:1, 3-16:1) + 1-acylglycerophosphocholine (16:1)  (endoplasmic reticulum membrane)
   Genes: Hanpo2_86309
   Note: Included by getModelFromHomology

122. PC (1-18:1, 2-16:1) diacylglycerol (1-18:0, 2-18:1) acyltransferase, ER membrane, EC 2.3.1.158
   diglyceride (1-18:0, 2-18:1) + phosphatidylcholine (1-18:1, 2-16:1) <-> triglyceride (1-18:0, 2-18:1, 3-16:1) + 1-acylglycerophosphocholine (18:1)  (endoplasmic reticulum membrane)
   Genes: Hanpo2_86309
   Note: Included by getModelFromHomology

123. PC (1-18:1, 2-18:1) diacylglycerol (1-18:0, 2-18:1) acyltransferase, ER membrane, EC 2.3.1.158
   diglyceride (1-18:0, 2-18:1) + phosphatidylcholine (1-18:1, 2-18:1) <-> triglyceride (1-18:0, 2-18:1, 3-18:1) + 1-acylglycerophosphocholine (18:1)  (endoplasmic reticulum membrane)
   Genes: Hanpo2_86309
   Note: Included by getModelFromHomology

124. PE (1-16:0, 2-18:1) diacylglycerol (1-18:0, 2-18:1) acyltransferase, ER membrane, EC 2.3.1.158
   diglyceride (1-18:0, 2-18:1) + phosphatidylethanolamine (1-16:0, 2-18:1) <-> triglyceride (1-18:0, 2-18:1, 3-18:1) + 1-acylglycerophosphoethanolamine (16:0)  (endoplasmic reticulum membrane)
   Genes: Hanpo2_86309
   Note: Included by getModelFromHomology

125. PE (1-16:1, 2-18:1) diacylglycerol (1-18:0, 2-18:1) acyltransferase, ER membrane, EC 2.3.1.158
   diglyceride (1-18:0, 2-18:1) + phosphatidylethanolamine (1-16:1, 2-18:1) <-> triglyceride (1-18:0, 2-18:1, 3-18:1) + 1-acylglycerophosphoethanolamine (16:1)  (endoplasmic reticulum membrane)
   Genes: Hanpo2_86309
   Note: Included by getModelFromHomology

126. PE (1-18:0, 2-18:1) diacylglycerol (1-18:0, 2-18:1) acyltransferase, ER membrane, EC 2.3.1.158
   diglyceride (1-18:0, 2-18:1) + phosphatidylethanolamine (1-18:0, 2-18:1) <-> triglyceride (1-18:0, 2-18:1, 3-18:1) + 1-acylglycerophosphoethanolamine (18:0)  (endoplasmic reticulum membrane)
   Genes: Hanpo2_86309
   Note: Included by getModelFromHomology

127. PE (1-18:1, 2-18:1) diacylglycerol (1-18:0, 2-18:1) acyltransferase, ER membrane, EC 2.3.1.158
   diglyceride (1-18:0, 2-18:1) + phosphatidylethanolamine (1-18:1, 2-18:1) <-> triglyceride (1-18:0, 2-18:1, 3-18:1) + 1-acylglycerophosphoethanolamine (18:1)  (endoplasmic reticulum membrane)
   Genes: Hanpo2_86309
   Note: Included by getModelFromHomology

128. PC (1-16:0, 2-18:1) diacylglycerol (1-18:0, 2-18:1) acyltransferase, ER membrane, EC 2.3.1.158
   diglyceride (1-18:0, 2-18:1) + phosphatidylcholine (1-16:0, 2-18:1) <-> triglyceride (1-18:0, 2-18:1, 3-18:1) + 1-acylglycerophosphocholine (16:0)  (endoplasmic reticulum membrane)
   Genes: Hanpo2_86309
   Note: Included by getModelFromHomology

129. PC (1-16:1, 2-18:1) diacylglycerol (1-18:0, 2-18:1) acyltransferase, ER membrane, EC 2.3.1.158
   diglyceride (1-18:0, 2-18:1) + phosphatidylcholine (1-16:1, 2-18:1) <-> triglyceride (1-18:0, 2-18:1, 3-18:1) + 1-acylglycerophosphocholine (16:1)  (endoplasmic reticulum membrane)
   Genes: Hanpo2_86309
   Note: Included by getModelFromHomology

130. PC (1-18:0, 2-18:1) diacylglycerol (1-18:0, 2-18:1) acyltransferase, ER membrane, EC 2.3.1.158
   diglyceride (1-18:0, 2-18:1) + phosphatidylcholine (1-18:0, 2-18:1) <-> triglyceride (1-18:0, 2-18:1, 3-18:1) + 1-acylglycerophosphocholine (18:0)  (endoplasmic reticulum membrane)
   Genes: Hanpo2_86309
   Note: Included by getModelFromHomology

131. PC (1-18:0, 2-16:1) diacylglycerol (1-18:1, 2-18:1) acyltransferase, ER membrane, EC 2.3.1.158
   diglyceride (1-18:1, 2-18:1) + phosphatidylcholine (1-18:0, 2-16:1) <-> triglyceride (1-18:1, 2-18:1, 3-16:1) + 1-acylglycerophosphocholine (18:0)  (endoplasmic reticulum membrane)
   Genes: Hanpo2_86309
   Note: Included by getModelFromHomology

132. PE (1-16:0, 2-16:1) diacylglycerol (1-18:1, 2-18:1) acyltransferase, ER membrane, EC 2.3.1.158
   diglyceride (1-18:1, 2-18:1) + phosphatidylethanolamine (1-16:0, 2-16:1) <-> triglyceride (1-18:1, 2-18:1, 3-16:1) + 1-acylglycerophosphoethanolamine (16:0)  (endoplasmic reticulum membrane)
   Genes: Hanpo2_86309
   Note: Included by getModelFromHomology

133. PE (1-16:1, 2-16:1) diacylglycerol (1-18:1, 2-18:1) acyltransferase, ER membrane, EC 2.3.1.158
   diglyceride (1-18:1, 2-18:1) + phosphatidylethanolamine (1-16:1, 2-16:1) <-> triglyceride (1-18:1, 2-18:1, 3-16:1) + 1-acylglycerophosphoethanolamine (16:1)  (endoplasmic reticulum membrane)
   Genes: Hanpo2_86309
   Note: Included by getModelFromHomology

134. PE (1-18:0, 2-16:1) diacylglycerol (1-18:1, 2-18:1) acyltransferase, ER membrane, EC 2.3.1.158
   diglyceride (1-18:1, 2-18:1) + phosphatidylethanolamine (1-18:0, 2-16:1) <-> triglyceride (1-18:1, 2-18:1, 3-16:1) + 1-acylglycerophosphoethanolamine (18:0)  (endoplasmic reticulum membrane)
   Genes: Hanpo2_86309
   Note: Included by getModelFromHomology

135. PE (1-18:1, 2-16:1) diacylglycerol (1-18:1, 2-18:1) acyltransferase, ER membrane, EC 2.3.1.158
   diglyceride (1-18:1, 2-18:1) + phosphatidylethanolamine (1-18:1, 2-16:1) <-> triglyceride (1-18:1, 2-18:1, 3-16:1) + 1-acylglycerophosphoethanolamine (18:1)  (endoplasmic reticulum membrane)
   Genes: Hanpo2_86309
   Note: Included by getModelFromHomology

136. PC (1-16:0, 2-16:1) diacylglycerol (1-18:1, 2-18:1) acyltransferase, ER membrane, EC 2.3.1.158
   diglyceride (1-18:1, 2-18:1) + phosphatidylcholine (1-16:0, 2-16:1) <-> triglyceride (1-18:1, 2-18:1, 3-16:1) + 1-acylglycerophosphocholine (16:0)  (endoplasmic reticulum membrane)
   Genes: Hanpo2_86309
   Note: Included by getModelFromHomology

137. PC (1-16:1, 2-16:1) diacylglycerol (1-18:1, 2-18:1) acyltransferase, ER membrane, EC 2.3.1.158
   diglyceride (1-18:1, 2-18:1) + phosphatidylcholine (1-16:1, 2-16:1) <-> triglyceride (1-18:1, 2-18:1, 3-16:1) + 1-acylglycerophosphocholine (16:1)  (endoplasmic reticulum membrane)
   Genes: Hanpo2_86309
   Note: Included by getModelFromHomology

138. PC (1-18:1, 2-16:1) diacylglycerol (1-18:1, 2-18:1) acyltransferase, ER membrane, EC 2.3.1.158
   diglyceride (1-18:1, 2-18:1) + phosphatidylcholine (1-18:1, 2-16:1) <-> triglyceride (1-18:1, 2-18:1, 3-16:1) + 1-acylglycerophosphocholine (18:1)  (endoplasmic reticulum membrane)
   Genes: Hanpo2_86309
   Note: Included by getModelFromHomology

139. PC (1-18:1, 2-18:1) diacylglycerol (1-18:1, 2-18:1) acyltransferase, ER membrane, EC 2.3.1.158
   diglyceride (1-18:1, 2-18:1) + phosphatidylcholine (1-18:1, 2-18:1) <-> triglyceride (1-18:1, 2-18:1, 3-18:1) + 1-acylglycerophosphocholine (18:1)  (endoplasmic reticulum membrane)
   Genes: Hanpo2_86309
   Note: Included by getModelFromHomology

140. PE (1-16:0, 2-18:1) diacylglycerol (1-18:1, 2-18:1) acyltransferase, ER membrane, EC 2.3.1.158
   diglyceride (1-18:1, 2-18:1) + phosphatidylethanolamine (1-16:0, 2-18:1) <-> triglyceride (1-18:1, 2-18:1, 3-18:1) + 1-acylglycerophosphoethanolamine (16:0)  (endoplasmic reticulum membrane)
   Genes: Hanpo2_86309
   Note: Included by getModelFromHomology

141. PE (1-16:1, 2-18:1) diacylglycerol (1-18:1, 2-18:1) acyltransferase, ER membrane, EC 2.3.1.158
   diglyceride (1-18:1, 2-18:1) + phosphatidylethanolamine (1-16:1, 2-18:1) <-> triglyceride (1-18:1, 2-18:1, 3-18:1) + 1-acylglycerophosphoethanolamine (16:1)  (endoplasmic reticulum membrane)
   Genes: Hanpo2_86309
   Note: Included by getModelFromHomology

142. PE (1-18:0, 2-18:1) diacylglycerol (1-18:1, 2-18:1) acyltransferase, ER membrane, EC 2.3.1.158
   diglyceride (1-18:1, 2-18:1) + phosphatidylethanolamine (1-18:0, 2-18:1) <-> triglyceride (1-18:1, 2-18:1, 3-18:1) + 1-acylglycerophosphoethanolamine (18:0)  (endoplasmic reticulum membrane)
   Genes: Hanpo2_86309
   Note: Included by getModelFromHomology

143. PE (1-18:1, 2-18:1) diacylglycerol (1-18:1, 2-18:1) acyltransferase, ER membrane, EC 2.3.1.158
   diglyceride (1-18:1, 2-18:1) + phosphatidylethanolamine (1-18:1, 2-18:1) <-> triglyceride (1-18:1, 2-18:1, 3-18:1) + 1-acylglycerophosphoethanolamine (18:1)  (endoplasmic reticulum membrane)
   Genes: Hanpo2_86309
   Note: Included by getModelFromHomology

144. PC (1-16:0, 2-18:1) diacylglycerol (1-18:1, 2-18:1) acyltransferase, ER membrane, EC 2.3.1.158
   diglyceride (1-18:1, 2-18:1) + phosphatidylcholine (1-16:0, 2-18:1) <-> triglyceride (1-18:1, 2-18:1, 3-18:1) + 1-acylglycerophosphocholine (16:0)  (endoplasmic reticulum membrane)
   Genes: Hanpo2_86309
   Note: Included by getModelFromHomology

145. PC (1-16:1, 2-18:1) diacylglycerol (1-18:1, 2-18:1) acyltransferase, ER membrane, EC 2.3.1.158
   diglyceride (1-18:1, 2-18:1) + phosphatidylcholine (1-16:1, 2-18:1) <-> triglyceride (1-18:1, 2-18:1, 3-18:1) + 1-acylglycerophosphocholine (16:1)  (endoplasmic reticulum membrane)
   Genes: Hanpo2_86309
   Note: Included by getModelFromHomology

146. PC (1-18:0, 2-18:1) diacylglycerol (1-18:1, 2-18:1) acyltransferase, ER membrane, EC 2.3.1.158
   diglyceride (1-18:1, 2-18:1) + phosphatidylcholine (1-18:0, 2-18:1) <-> triglyceride (1-18:1, 2-18:1, 3-18:1) + 1-acylglycerophosphocholine (18:0)  (endoplasmic reticulum membrane)
   Genes: Hanpo2_86309
   Note: Included by getModelFromHomology

147. diacylglycerol acyltransferase (1-16:0, 2-16:1, 3-18:0), ER membrane, EC 2.3.1.20, 2.3.1.22, 2.3.1.26
   stearoyl-CoA + diglyceride (1-16:0, 2-16:1) -> CoA + triglyceride (1-16:0, 2-16:1, 3-18:0)  (endoplasmic reticulum membrane)
   Genes: Hanpo2_74573 or Hanpo2_74573 or Hanpo2_16612
   Note: Included by getModelFromHomology

148. diacylglycerol acyltransferase (1-16:0, 2-16:1, 3-18:1), ER membrane, EC 2.3.1.20, 2.3.1.22, 2.3.1.26
   oleoyl-CoA + diglyceride (1-16:0, 2-16:1) -> CoA + triglyceride (1-16:0, 2-16:1, 3-18:1)  (endoplasmic reticulum membrane)
   Genes: Hanpo2_74573 or Hanpo2_74573 or Hanpo2_16612
   Note: Included by getModelFromHomology

149. 1-acyl-sn-glycerol-3-phosphate acyltransferase (1-16:0, 2-18:1), ER membrane, EC 2.3.1.23, 2.3.1.51
   oleoyl-CoA + 1-acyl-sn-glycerol 3-phosphate (16:0) -> CoA + phosphatidate (1-16:0, 2-18:1)  (endoplasmic reticulum membrane)
   Genes: Hanpo2_15775 or Hanpo2_16181
   Note: Included by getModelFromHomology

150. PA phosphatase (1-16:0, 2-18:1), ER membrane, EC 3.1.3.4
   H2O + phosphatidate (1-16:0, 2-18:1) -> phosphate + diglyceride (1-16:0, 2-18:1)  (endoplasmic reticulum membrane)
   Genes: Hanpo2_90368
   Note: Included by getModelFromHomology

151. diacylglycerol acyltransferase (1-16:0, 2-18:1, 3-16:0), ER membrane, EC 2.3.1.20, 2.3.1.22, 2.3.1.26
   palmitoyl-CoA + diglyceride (1-16:0, 2-18:1) -> CoA + triglyceride (1-16:0, 2-18:1, 3-16:0)  (endoplasmic reticulum membrane)
   Genes: Hanpo2_74573 or Hanpo2_74573 or Hanpo2_16612
   Note: Included by getModelFromHomology

152. diacylglycerol acyltransferase (1-16:0, 2-18:1, 3-16:1), ER membrane, EC 2.3.1.20, 2.3.1.22, 2.3.1.26
   palmitoleoyl-CoA(4-) + diglyceride (1-16:0, 2-18:1) -> CoA + triglyceride (1-16:0, 2-18:1, 3-16:1)  (endoplasmic reticulum membrane)
   Genes: Hanpo2_74573 or Hanpo2_74573 or Hanpo2_16612
   Note: Included by getModelFromHomology

153. diacylglycerol acyltransferase (1-16:0, 2-18:1, 3-18:0), ER membrane, EC 2.3.1.20, 2.3.1.22, 2.3.1.26
   stearoyl-CoA + diglyceride (1-16:0, 2-18:1) -> CoA + triglyceride (1-16:0, 2-18:1, 3-18:0)  (endoplasmic reticulum membrane)
   Genes: Hanpo2_74573 or Hanpo2_74573 or Hanpo2_16612
   Note: Included by getModelFromHomology

154. diacylglycerol acyltransferase (1-16:0, 2-18:1, 3-18:1), ER membrane, EC 2.3.1.20, 2.3.1.22, 2.3.1.26
   oleoyl-CoA + diglyceride (1-16:0, 2-18:1) -> CoA + triglyceride (1-16:0, 2-18:1, 3-18:1)  (endoplasmic reticulum membrane)
   Genes: Hanpo2_74573 or Hanpo2_74573 or Hanpo2_16612
   Note: Included by getModelFromHomology

155. glycerol-3-phosphate acyltransferase (16:1), ER membrane, EC 2.3.1.15, 2.3.1.42
   palmitoleoyl-CoA(4-) + glycerol 3-phosphate -> CoA + 1-acyl-sn-glycerol 3-phosphate (16:1)  (endoplasmic reticulum membrane)
   Genes: Hanpo2_15991 or Hanpo2_16530 or Hanpo2_15991 or Hanpo2_16530
   Note: Included by getModelFromHomology

156. 1-acyl-sn-glycerol-3-phosphate acyltransferase (1-16:1, 2-16:1), ER membrane, EC 2.3.1.23, 2.3.1.51
   palmitoleoyl-CoA(4-) + 1-acyl-sn-glycerol 3-phosphate (16:1) -> CoA + phosphatidate (1-16:1, 2-16:1)  (endoplasmic reticulum membrane)
   Genes: Hanpo2_16181
   Note: Included by getModelFromHomology

157. PA phosphatase (1-16:1, 2-16:1), ER membrane, EC 3.1.3.4
   H2O + phosphatidate (1-16:1, 2-16:1) -> phosphate + diglyceride (1-16:1, 2-16:1)  (endoplasmic reticulum membrane)
   Genes: Hanpo2_90368
   Note: Included by getModelFromHomology

158. diacylglycerol acyltransferase (1-16:1, 2-16:1, 3-16:0), ER membrane, EC 2.3.1.20, 2.3.1.22, 2.3.1.26
   palmitoyl-CoA + diglyceride (1-16:1, 2-16:1) -> CoA + triglyceride (1-16:1, 2-16:1, 3-16:0)  (endoplasmic reticulum membrane)
   Genes: Hanpo2_74573 or Hanpo2_74573 or Hanpo2_16612
   Note: Included by getModelFromHomology

159. diacylglycerol acyltransferase (1-16:1, 2-16:1, 3-16:1), ER membrane, EC 2.3.1.20, 2.3.1.22, 2.3.1.26
   palmitoleoyl-CoA(4-) + diglyceride (1-16:1, 2-16:1) -> CoA + triglyceride (1-16:1, 2-16:1, 3-16:1)  (endoplasmic reticulum membrane)
   Genes: Hanpo2_74573 or Hanpo2_74573 or Hanpo2_16612
   Note: Included by getModelFromHomology

160. diacylglycerol acyltransferase (1-16:1, 2-16:1, 3-18:0), ER membrane, EC 2.3.1.20, 2.3.1.22, 2.3.1.26
   stearoyl-CoA + diglyceride (1-16:1, 2-16:1) -> CoA + triglyceride (1-16:1, 2-16:1, 3-18:0)  (endoplasmic reticulum membrane)
   Genes: Hanpo2_74573 or Hanpo2_74573 or Hanpo2_16612
   Note: Included by getModelFromHomology

161. diacylglycerol acyltransferase (1-16:1, 2-16:1, 3-18:1), ER membrane, EC 2.3.1.20, 2.3.1.22, 2.3.1.26
   oleoyl-CoA + diglyceride (1-16:1, 2-16:1) -> CoA + triglyceride (1-16:1, 2-16:1, 3-18:1)  (endoplasmic reticulum membrane)
   Genes: Hanpo2_74573 or Hanpo2_74573 or Hanpo2_16612
   Note: Included by getModelFromHomology

162. 1-acyl-sn-glycerol-3-phosphate acyltransferase (1-16:1, 2-18:1), ER membrane, EC 2.3.1.23, 2.3.1.51
   oleoyl-CoA + 1-acyl-sn-glycerol 3-phosphate (16:1) -> CoA + phosphatidate (1-16:1, 2-18:1)  (endoplasmic reticulum membrane)
   Genes: Hanpo2_15775 or Hanpo2_16181
   Note: Included by getModelFromHomology

163. PA phosphatase (1-16:1, 2-18:1), ER membrane, EC 3.1.3.4
   H2O + phosphatidate (1-16:1, 2-18:1) -> phosphate + diglyceride (1-16:1, 2-18:1)  (endoplasmic reticulum membrane)
   Genes: Hanpo2_90368
   Note: Included by getModelFromHomology

164. diacylglycerol acyltransferase (1-16:1, 2-18:1, 3-16:0), ER membrane, EC 2.3.1.20, 2.3.1.22, 2.3.1.26
   palmitoyl-CoA + diglyceride (1-16:1, 2-18:1) -> CoA + triglyceride (1-16:1, 2-18:1, 3-16:0)  (endoplasmic reticulum membrane)
   Genes: Hanpo2_74573 or Hanpo2_74573 or Hanpo2_16612
   Note: Included by getModelFromHomology

165. diacylglycerol acyltransferase (1-16:1, 2-18:1, 3-16:1), ER membrane, EC 2.3.1.20, 2.3.1.22, 2.3.1.26
   palmitoleoyl-CoA(4-) + diglyceride (1-16:1, 2-18:1) -> CoA + triglyceride (1-16:1, 2-18:1, 3-16:1)  (endoplasmic reticulum membrane)
   Genes: Hanpo2_74573 or Hanpo2_74573 or Hanpo2_16612
   Note: Included by getModelFromHomology

166. diacylglycerol acyltransferase (1-16:1, 2-18:1, 3-18:0), ER membrane, EC 2.3.1.20, 2.3.1.22, 2.3.1.26
   stearoyl-CoA + diglyceride (1-16:1, 2-18:1) -> CoA + triglyceride (1-16:1, 2-18:1, 3-18:0)  (endoplasmic reticulum membrane)
   Genes: Hanpo2_74573 or Hanpo2_74573 or Hanpo2_16612
   Note: Included by getModelFromHomology

167. diacylglycerol acyltransferase (1-16:1, 2-18:1, 3-18:1), ER membrane, EC 2.3.1.20, 2.3.1.22, 2.3.1.26
   oleoyl-CoA + diglyceride (1-16:1, 2-18:1) -> CoA + triglyceride (1-16:1, 2-18:1, 3-18:1)  (endoplasmic reticulum membrane)
   Genes: Hanpo2_74573 or Hanpo2_74573 or Hanpo2_16612
   Note: Included by getModelFromHomology

168. glycerol-3-phosphate acyltransferase (18:0), ER membrane, EC 2.3.1.15, 2.3.1.42
   stearoyl-CoA + glycerol 3-phosphate -> CoA + 1-acyl-sn-glycerol 3-phosphate (18:0)  (endoplasmic reticulum membrane)
   Genes: Hanpo2_15991 or Hanpo2_16530
   Note: Included by getModelFromHomology

169. 1-acyl-sn-glycerol-3-phosphate acyltransferase (1-18:0, 2-16:1), ER membrane, EC 2.3.1.23, 2.3.1.51
   palmitoleoyl-CoA(4-) + 1-acyl-sn-glycerol 3-phosphate (18:0) -> CoA + phosphatidate (1-18:0, 2-16:1)  (endoplasmic reticulum membrane)
   Genes: Hanpo2_16181
   Note: Included by getModelFromHomology

170. PA phosphatase (1-18:0, 2-16:1), ER membrane, EC 3.1.3.4
   H2O + phosphatidate (1-18:0, 2-16:1) -> phosphate + diglyceride (1-18:0, 2-16:1)  (endoplasmic reticulum membrane)
   Genes: Hanpo2_90368
   Note: Included by getModelFromHomology

171. diacylglycerol acyltransferase (1-18:0, 2-16:1, 3-16:0), ER membrane, EC 2.3.1.20, 2.3.1.22, 2.3.1.26
   palmitoyl-CoA + diglyceride (1-18:0, 2-16:1) -> CoA + triglyceride (1-18:0, 2-16:1, 3-16:0)  (endoplasmic reticulum membrane)
   Genes: Hanpo2_74573 or Hanpo2_74573 or Hanpo2_16612
   Note: Included by getModelFromHomology

172. diacylglycerol acyltransferase (1-18:0, 2-16:1, 3-16:1), ER membrane, EC 2.3.1.20, 2.3.1.22, 2.3.1.26
   palmitoleoyl-CoA(4-) + diglyceride (1-18:0, 2-16:1) -> CoA + triglyceride (1-18:0, 2-16:1, 3-16:1)  (endoplasmic reticulum membrane)
   Genes: Hanpo2_74573 or Hanpo2_74573 or Hanpo2_16612
   Note: Included by getModelFromHomology

173. diacylglycerol acyltransferase (1-18:0, 2-16:1, 3-18:0), ER membrane, EC 2.3.1.20, 2.3.1.22, 2.3.1.26
   stearoyl-CoA + diglyceride (1-18:0, 2-16:1) -> CoA + triglyceride (1-18:0, 2-16:1, 3-18:0)  (endoplasmic reticulum membrane)
   Genes: Hanpo2_74573 or Hanpo2_74573 or Hanpo2_16612
   Note: Included by getModelFromHomology

174. diacylglycerol acyltransferase (1-18:0, 2-16:1, 3-18:1), ER membrane, EC 2.3.1.20, 2.3.1.22, 2.3.1.26
   oleoyl-CoA + diglyceride (1-18:0, 2-16:1) -> CoA + triglyceride (1-18:0, 2-16:1, 3-18:1)  (endoplasmic reticulum membrane)
   Genes: Hanpo2_74573 or Hanpo2_74573 or Hanpo2_16612
   Note: Included by getModelFromHomology

175. 1-acyl-sn-glycerol-3-phosphate acyltransferase (1-18:0, 2-18:1), ER membrane, EC 2.3.1.23, 2.3.1.51
   oleoyl-CoA + 1-acyl-sn-glycerol 3-phosphate (18:0) -> CoA + phosphatidate (1-18:0, 2-18:1)  (endoplasmic reticulum membrane)
   Genes: Hanpo2_15775 or Hanpo2_16181
   Note: Included by getModelFromHomology

176. PA phosphatase (1-18:0, 2-18:1), ER membrane, EC 3.1.3.4
   H2O + phosphatidate (1-18:0, 2-18:1) -> phosphate + diglyceride (1-18:0, 2-18:1)  (endoplasmic reticulum membrane)
   Genes: Hanpo2_90368
   Note: Included by getModelFromHomology

177. diacylglycerol acyltransferase (1-18:0, 2-18:1, 3-16:0), ER membrane, EC 2.3.1.20, 2.3.1.22, 2.3.1.26
   palmitoyl-CoA + diglyceride (1-18:0, 2-18:1) -> CoA + triglyceride (1-18:0, 2-18:1, 3-16:0)  (endoplasmic reticulum membrane)
   Genes: Hanpo2_74573 or Hanpo2_74573 or Hanpo2_16612
   Note: Included by getModelFromHomology

178. diacylglycerol acyltransferase (1-18:0, 2-18:1, 3-16:1), ER membrane, EC 2.3.1.20, 2.3.1.22, 2.3.1.26
   palmitoleoyl-CoA(4-) + diglyceride (1-18:0, 2-18:1) -> CoA + triglyceride (1-18:0, 2-18:1, 3-16:1)  (endoplasmic reticulum membrane)
   Genes: Hanpo2_74573 or Hanpo2_74573 or Hanpo2_16612
   Note: Included by getModelFromHomology

179. diacylglycerol acyltransferase (1-18:0, 2-18:1, 3-18:0), ER membrane, EC 2.3.1.20, 2.3.1.22, 2.3.1.26
   stearoyl-CoA + diglyceride (1-18:0, 2-18:1) -> CoA + triglyceride (1-18:0, 2-18:1, 3-18:0)  (endoplasmic reticulum membrane)
   Genes: Hanpo2_74573 or Hanpo2_74573 or Hanpo2_16612
   Note: Included by getModelFromHomology

180. diacylglycerol acyltransferase (1-18:0, 2-18:1, 3-18:1), ER membrane, EC 2.3.1.20, 2.3.1.22, 2.3.1.26
   oleoyl-CoA + diglyceride (1-18:0, 2-18:1) -> CoA + triglyceride (1-18:0, 2-18:1, 3-18:1)  (endoplasmic reticulum membrane)
   Genes: Hanpo2_74573 or Hanpo2_74573 or Hanpo2_16612
   Note: Included by getModelFromHomology

181. glycerol-3-phosphate acyltransferase (18:1), ER membrane, EC 2.3.1.15, 2.3.1.42
   oleoyl-CoA + glycerol 3-phosphate -> CoA + 1-acyl-sn-glycerol 3-phosphate (18:1)  (endoplasmic reticulum membrane)
   Genes: Hanpo2_15991 or Hanpo2_16530
   Note: Included by getModelFromHomology

182. 1-acyl-sn-glycerol-3-phosphate acyltransferase (1-18:1, 2-16:1), ER membrane, EC 2.3.1.23, 2.3.1.51
   palmitoleoyl-CoA(4-) + 1-acyl-sn-glycerol 3-phosphate (18:1) -> CoA + phosphatidate (1-18:1, 2-16:1)  (endoplasmic reticulum membrane)
   Genes: Hanpo2_16181
   Note: Included by getModelFromHomology

183. PA phosphatase (1-18:1, 2-16:1), ER membrane, EC 3.1.3.4
   H2O + phosphatidate (1-18:1, 2-16:1) -> phosphate + diglyceride (1-18:1, 2-16:1)  (endoplasmic reticulum membrane)
   Genes: Hanpo2_90368
   Note: Included by getModelFromHomology

184. diacylglycerol acyltransferase (1-18:1, 2-16:1, 3-16:0), ER membrane, EC 2.3.1.20, 2.3.1.22, 2.3.1.26
   palmitoyl-CoA + diglyceride (1-18:1, 2-16:1) -> CoA + triglyceride (1-18:1, 2-16:1, 3-16:0)  (endoplasmic reticulum membrane)
   Genes: Hanpo2_74573 or Hanpo2_74573 or Hanpo2_16612
   Note: Included by getModelFromHomology

185. diacylglycerol acyltransferase (1-18:1, 2-16:1, 3-16:1), ER membrane, EC 2.3.1.20, 2.3.1.22, 2.3.1.26
   palmitoleoyl-CoA(4-) + diglyceride (1-18:1, 2-16:1) -> CoA + triglyceride (1-18:1, 2-16:1, 3-16:1)  (endoplasmic reticulum membrane)
   Genes: Hanpo2_74573 or Hanpo2_74573 or Hanpo2_16612
   Note: Included by getModelFromHomology

186. diacylglycerol acyltransferase (1-18:1, 2-16:1, 3-18:0), ER membrane, EC 2.3.1.20, 2.3.1.22, 2.3.1.26
   stearoyl-CoA + diglyceride (1-18:1, 2-16:1) -> CoA + triglyceride (1-18:1, 2-16:1, 3-18:0)  (endoplasmic reticulum membrane)
   Genes: Hanpo2_74573 or Hanpo2_74573 or Hanpo2_16612
   Note: Included by getModelFromHomology

187. diacylglycerol acyltransferase (1-18:1, 2-16:1, 3-18:1), ER membrane, EC 2.3.1.20, 2.3.1.22, 2.3.1.26
   oleoyl-CoA + diglyceride (1-18:1, 2-16:1) -> CoA + triglyceride (1-18:1, 2-16:1, 3-18:1)  (endoplasmic reticulum membrane)
   Genes: Hanpo2_74573 or Hanpo2_74573 or Hanpo2_16612
   Note: Included by getModelFromHomology

188. 1-acyl-sn-glycerol-3-phosphate acyltransferase (1-18:1, 2-18:1), ER membrane, EC 2.3.1.23, 2.3.1.51
   oleoyl-CoA + 1-acyl-sn-glycerol 3-phosphate (18:1) -> CoA + phosphatidate (1-18:1, 2-18:1)  (endoplasmic reticulum membrane)
   Genes: Hanpo2_15775 or Hanpo2_16181
   Note: Included by getModelFromHomology

189. PA phosphatase (1-18:1, 2-18:1), ER membrane, EC 3.1.3.4
   H2O + phosphatidate (1-18:1, 2-18:1) -> phosphate + diglyceride (1-18:1, 2-18:1)  (endoplasmic reticulum membrane)
   Genes: Hanpo2_90368
   Note: Included by getModelFromHomology

190. diacylglycerol acyltransferase (1-18:1, 2-18:1, 3-16:0), ER membrane, EC 2.3.1.20, 2.3.1.22, 2.3.1.26
   palmitoyl-CoA + diglyceride (1-18:1, 2-18:1) -> CoA + triglyceride (1-18:1, 2-18:1, 3-16:0)  (endoplasmic reticulum membrane)
   Genes: Hanpo2_74573 or Hanpo2_74573 or Hanpo2_16612
   Note: Included by getModelFromHomology

191. diacylglycerol acyltransferase (1-18:1, 2-18:1, 3-16:1), ER membrane, EC 2.3.1.20, 2.3.1.22, 2.3.1.26
   palmitoleoyl-CoA(4-) + diglyceride (1-18:1, 2-18:1) -> CoA + triglyceride (1-18:1, 2-18:1, 3-16:1)  (endoplasmic reticulum membrane)
   Genes: Hanpo2_74573 or Hanpo2_74573 or Hanpo2_16612
   Note: Included by getModelFromHomology

192. diacylglycerol acyltransferase (1-18:1, 2-18:1, 3-18:0), ER membrane, EC 2.3.1.20, 2.3.1.22, 2.3.1.26
   stearoyl-CoA + diglyceride (1-18:1, 2-18:1) -> CoA + triglyceride (1-18:1, 2-18:1, 3-18:0)  (endoplasmic reticulum membrane)
   Genes: Hanpo2_74573 or Hanpo2_74573 or Hanpo2_16612
   Note: Included by getModelFromHomology

193. diacylglycerol acyltransferase (1-18:1, 2-18:1, 3-18:1), ER membrane, EC 2.3.1.20, 2.3.1.22, 2.3.1.26
   oleoyl-CoA + diglyceride (1-18:1, 2-18:1) -> CoA + triglyceride (1-18:1, 2-18:1, 3-18:1)  (endoplasmic reticulum membrane)
   Genes: Hanpo2_74573 or Hanpo2_74573 or Hanpo2_16612
   Note: Included by getModelFromHomology

194. dihydroxyacetone phosphate acyltransferase (16:0), ER membrane, EC 2.3.1.15, 2.3.1.42
   palmitoyl-CoA + dihydroxyacetone phosphate -> CoA + acylglycerone phosphate (16:0)  (endoplasmic reticulum membrane)
   Genes: Hanpo2_15991 or Hanpo2_16530 or Hanpo2_15991 or Hanpo2_16530
   Note: Included by getModelFromHomology

195. dihydroxyacetone phosphate acyltransferase (16:1), ER membrane, EC 2.3.1.15, 2.3.1.42
   palmitoleoyl-CoA(4-) + dihydroxyacetone phosphate -> CoA + acylglycerone phosphate (16:1)  (endoplasmic reticulum membrane)
   Genes: Hanpo2_15991 or Hanpo2_16530 or Hanpo2_15991 or Hanpo2_16530
   Note: Included by getModelFromHomology

196. dihydroxyacetone phosphate acyltransferase (18:0), ER membrane, EC 2.3.1.15, 2.3.1.42
   stearoyl-CoA + dihydroxyacetone phosphate -> CoA + acylglycerone phosphate (18:0)  (endoplasmic reticulum membrane)
   Genes: Hanpo2_15991 or Hanpo2_16530
   Note: Included by getModelFromHomology

197. dihydroxyacetone phosphate acyltransferase (18:1), ER membrane, EC 2.3.1.15, 2.3.1.42
   oleoyl-CoA + dihydroxyacetone phosphate -> CoA + acylglycerone phosphate (18:1)  (endoplasmic reticulum membrane)
   Genes: Hanpo2_15991 or Hanpo2_16530
   Note: Included by getModelFromHomology

198. glycerol-3-phosphate acyltransferase (16:0), lipid particle, EC 2.3.1.15, 2.3.1.42
   glycerol 3-phosphate + palmitoyl-CoA -> CoA + 1-acyl-sn-glycerol 3-phosphate (16:0)  (lipid particle)
   Genes: Hanpo2_15991 or Hanpo2_16530
   Note: Included by getModelFromHomology

199. 1-acyl-sn-glycerol-3-phosphate acyltransferase (1-16:0, 2-18:1), lipid particle, EC 2.3.1.51, 3.1.1.3
   oleoyl-CoA + 1-acyl-sn-glycerol 3-phosphate (16:0) -> CoA + phosphatidate (1-16:0, 2-18:1)  (lipid particle)
   Genes: Hanpo2_15775 or Hanpo2_16477 or Hanpo2_16477
   Note: Included by getModelFromHomology

200. glycerol-3-phosphate acyltransferase (16:1), lipid particle, EC 2.3.1.15, 2.3.1.42
   glycerol 3-phosphate + palmitoleoyl-CoA(4-) -> CoA + 1-acyl-sn-glycerol 3-phosphate (16:1)  (lipid particle)
   Genes: Hanpo2_15991 or Hanpo2_16530
   Note: Included by getModelFromHomology

201. 1-acyl-sn-glycerol-3-phosphate acyltransferase (1-16:1, 2-18:1), lipid particle, EC 2.3.1.51, 3.1.1.3
   oleoyl-CoA + 1-acyl-sn-glycerol 3-phosphate (16:1) -> CoA + phosphatidate (1-16:1, 2-18:1)  (lipid particle)
   Genes: Hanpo2_15775 or Hanpo2_16477 or Hanpo2_16477
   Note: Included by getModelFromHomology

202. glycerol-3-phosphate acyltransferase (18:0), lipid particle, EC 2.3.1.15, 2.3.1.42
   glycerol 3-phosphate + stearoyl-CoA -> CoA + 1-acyl-sn-glycerol 3-phosphate (18:0)  (lipid particle)
   Genes: Hanpo2_15991 or Hanpo2_16530
   Note: Included by getModelFromHomology